Lipid IV(A) biosynthesis in Planctopirus hydrillae

Class: Glycolipid biosynthesis. Proteins placed by automatic annotation (unreviewed entries).

Sub-pathway: lipid IV(A) from (3R)-3-hydroxytetradecanoyl-[acyl-carrier-protein] and UDP-N-acetyl-alpha-D-glucosamine
Step 2 of 6: UDP-3-O-acyl-N-acetylglucosamine deacetylase (EC 3.5.1.108). Genes: A6X21_11955 (A0A1C3E627)
  a UDP-3-O-[(3R)-3-hydroxyacyl]-N-acetyl-alpha-D-glucosamine + H2O = a UDP-3-O-[(3R)-3-hydroxyacyl]-alpha-D-glucosamine + acetate [RHEA:67816]
Step 6 of 6: tetraacyldisaccharide 4'-kinase (EC 2.7.1.130). Genes: lpxK (A6X21_03700, A0A1C3ENH7)
  a lipid A disaccharide + ATP = a lipid IVA + ADP + H(+) [RHEA:67840]
